TGF-beta signaling pathway - Anopheles darlingi (American malaria mosquito)
KEGG pathway adar04350
Organism: Anopheles darlingi (American malaria mosquito) (Eukaryotes > Animals > Insects > Diptera)
Projected from a reference pathway through KEGG orthologs, so not all of it need apply to this organism.
Only part of this genome's gene assignments is listed here.
Class: Environmental Information Processing > Signal transduction

Interactions and regulation (reference wiring, genes placed by orthology):
tkv activates Mad by phosphorylation.
tkv binds wit and fra.
Mad activates Med.
The complex of Med + Mad induces expression of emc.
rl inhibits Mad and Smox.
Smox activates Med.
MAN1 inhibits Mad and Smox.
125950510 [TGFBR1] activates Smox by phosphorylation.
Sara dissociates from Smox.
The complex of Med + Smox activates the complex of Dp + E2f2 + 125955791 [RBL1].
The complex of 125950918 [SKP1] + Cul1 + 125956384 [RBX1] inhibits Smox.
HDAC1 inhibits Med.
Rho1 activates 125956622 [ROCK1].

Genes:
125950918: S-phase kinase-associated protein 1 [K03094]
Cul1 (125951853): cullin 1 [K03347]
Pp2A-29B (125949961): serine/threonine-protein phosphatase 2A regulatory subunit A [K03456]
125956384: E3 ubiquitin-protein ligase RBX1 [K03868; EC 2.3.2.32]
rl (125959043): mitogen-activated protein kinase 1/3 [K04371; EC 2.7.11.24]
mts (125952025): serine/threonine-protein phosphatase 2A catalytic subunit [K04382; EC 3.1.3.16]
125947908: E1A/CREB-binding protein [K04498; EC 2.3.1.48]
Med (125952717): mothers against decapentaplegic homolog 4 [K04501]
Rho1 (125954656): Ras homolog gene family, member A [K04513]
125956622: Rho-associated protein kinase 1 [K04514; EC 2.7.11.39]
sog (125954910): chordin [K04657]
wit (125954784): bone morphogenetic protein receptor type-2 [K04671; EC 2.7.11.30]
125950510: TGF-beta receptor type-1 [K04674; EC 2.7.11.30]
Mad (125951823): mothers against decapentaplegic homolog 1 [K04676]
Sara (125950587): MAD, mothers against decapentaplegic interacting protein [K04679]
125955791: retinoblastoma-like protein 1 [K04681]
E2f2 (125948086): transcription factor E2F4/5 [K04682]
Dp (125957253): transcription factor Dp-1 [K04683]
HDAC1 (125954455): histone deacetylase 1/2 [K06067; EC 3.5.1.98]
fra (125956844): neogenin [K06766]
tkv (125951347): bone morphogenetic protein receptor type-1B [K13578; EC 2.7.11.30]
put (125955471): activin receptor type-2B [K13596; EC 2.7.11.30]
emc (125949579): DNA-binding protein inhibitor ID, other [K17696]
MAN1 (125955173): inner nuclear membrane protein Man1 [K19410]
125954634: neuroblastoma suppressor of tumorigenicity 1 [K19558]
125952657: gremlin [K23318]
Smox (125948761): mothers against decapentaplegic homolog 3 [K23605]
